One subsystem of AGORA2 Parabacteroides johnsonii CL02T12C29, a genome-scale metabolic model of Parabacteroides johnsonii CL02T12C29, version 2.01: 564 reactions (part 1 of 3).
Reactions are grouped by the subsystem they have in other AGORA2 strains.

1. 1,2-Diacyl-sn-glycerol (dioctadecanoyl, n-C18:0) diffusion extracellular to periplasm
   1,2-Diacyl-sn-glycerol (dioctadecanoyl, n-C18:0) [extracellular] <-> 1,2-Diacyl-sn-glycerol (dioctadecanoyl, n-C18:0) [periplasm]

2. 1,2 diacylglycerol transport (extracellular to cytoplasm, n-C18:0), periplasmatic
   1,2-Diacyl-sn-glycerol (dioctadecanoyl, n-C18:0) [periplasm] -> 1,2-Diacyl-sn-glycerol (dioctadecanoyl, n-C18:0) [cytoplasm]

3. (S)-propane-1,2-diol diffusion extracellular to periplasm
   (S)-propane-1,2-diol [extracellular] <-> (S)-propane-1,2-diol [periplasm]

4. S-Propane-1,2-diol facilitated transport, periplasmatic
   (S)-propane-1,2-diol [periplasm] <-> (S)-propane-1,2-diol [cytoplasm]

5. 1-hydroxy S-ibuprofen-glucuronide diffusion extracellular to periplasm
   1-hydroxy S-ibuprofen-glucuronide [extracellular] <-> 1-hydroxy S-ibuprofen-glucuronide [periplasm]

6. 1-hydroxy S-ibuprofen diffusion extracellular to periplasm
   1-hydroxy S-ibuprofen [extracellular] <-> 1-hydroxy S-ibuprofen [periplasm]

7. 1-OH-midazolam-glucuronide diffusion extracellular to periplasm
   1-OH-midazolam-glucuronide [extracellular] <-> 1-OH-midazolam-glucuronide [periplasm]

8. 1-OH-midazolam diffusion extracellular to periplasm
   1-OH-midazolam [extracellular] <-> 1-OH-midazolam [periplasm]

9. 2-hydroxy-atorvastatin-acyl-glucuronide diffusion extracellular to periplasm
   2-hydroxy-atorvastatin-acyl-glucuronide [extracellular] <-> 2-hydroxy-atorvastatin-acyl-glucuronide [periplasm]

10. 2-hydroxy-atorvastatin-acid / ortho-hydroxy-atorvastatin acid diffusion extracellular to periplasm
   2-hydroxy-atorvastatin-acid / ortho-hydroxy-atorvastatin acid [extracellular] <-> 2-hydroxy-atorvastatin-acid / ortho-hydroxy-atorvastatin acid [periplasm]

11. 2-hydroxy-atorvastatin-lactone-glucuronide diffusion extracellular to periplasm
   2-hydroxy-atorvastatin-lactone-glucuronide [extracellular] <-> 2-hydroxy-atorvastatin-lactone-glucuronide [periplasm]

12. 2-hydroxy-atorvastatin-lactone / ortho-hydroxy-atorvastatin lactone diffusion extracellular to periplasm
   2-hydroxy-atorvastatin-lactone / ortho-hydroxy-atorvastatin lactone [extracellular] <-> 2-hydroxy-atorvastatin-lactone / ortho-hydroxy-atorvastatin lactone [periplasm]

13. 2-hydroxy S-ibuprofen-glucuronide diffusion extracellular to periplasm
   2-hydroxy S-ibuprofen-glucuronide [extracellular] <-> 2-hydroxy S-ibuprofen-glucuronide [periplasm]

14. 2-hydroxy-S-ibuprofen diffusion extracellular to periplasm
   2-hydroxy-S-ibuprofen [extracellular] <-> 2-hydroxy-S-ibuprofen [periplasm]

15. 2-Hydroxy Carbamazepine Glucuronide diffusion extracellular to periplasm
   2-Hydroxy Carbamazepine Glucuronide [extracellular] <-> 2-Hydroxy Carbamazepine Glucuronide [periplasm]

16. 2-Hydroxycarbamazepine diffusion extracellular to periplasm
   2-Hydroxycarbamazepine [extracellular] <-> 2-Hydroxycarbamazepine [periplasm]

17. 2-Hydroxymetronidazole Glucuronide diffusion extracellular to periplasm
   2-Hydroxymetronidazole Glucuronide [extracellular] <-> 2-Hydroxymetronidazole Glucuronide [periplasm]

18. 2-Hydroxymetronidazole diffusion extracellular to periplasm
   2-Hydroxymetronidazole [extracellular] <-> 2-Hydroxymetronidazole [periplasm]

19. 3-hydroxy S-ibuprofen-glucuronide diffusion extracellular to periplasm
   3-hydroxy S-ibuprofen-glucuronide [extracellular] <-> 3-hydroxy S-ibuprofen-glucuronide [periplasm]

20. 3-hydroxy S-ibuprofen diffusion extracellular to periplasm
   3-hydroxy S-ibuprofen [extracellular] <-> 3-hydroxy S-ibuprofen [periplasm]

21. 3-methoxy-acetaminophen diffusion extracellular to periplasm
   3-methoxy-acetaminophen [extracellular] <-> 3-methoxy-acetaminophen [periplasm]

22. 3-Hydroxy Carbamazepine Glucuronide diffusion extracellular to periplasm
   3-Hydroxy Carbamazepine Glucuronide [extracellular] <-> 3-Hydroxy Carbamazepine Glucuronide [periplasm]

23. 3-Hydroxycarbamazepine diffusion extracellular to periplasm
   3-Hydroxycarbamazepine [extracellular] <-> 3-Hydroxycarbamazepine [periplasm]

24. 3-Hydroxydesloratadine Glucuronide diffusion extracellular to periplasm
   3-Hydroxydesloratadine Glucuronide [extracellular] <-> 3-Hydroxydesloratadine Glucuronide [periplasm]

25. 3-Hydroxydesloratadine diffusion extracellular to periplasm
   3-Hydroxydesloratadine [extracellular] <-> 3-Hydroxydesloratadine [periplasm]

26. 3-Hydroxy N-Desethylamiodarone Glucuronide (3-Hydroxy_MDEA_Glc) (M15) diffusion extracellular to periplasm
   3-Hydroxy N-Desethylamiodarone Glucuronide (3-Hydroxy_MDEA_Glc) (M15) [extracellular] <-> 3-Hydroxy N-Desethylamiodarone Glucuronide (3-Hydroxy_MDEA_Glc) (M15) [periplasm]

27. 3-Hydroxy N-Desethylamiodarone (3-Hydroxy_MDEA) (M8) diffusion extracellular to periplasm
   3-Hydroxy N-Desethylamiodarone (3-Hydroxy_MDEA) (M8) [extracellular] <-> 3-Hydroxy N-Desethylamiodarone (3-Hydroxy_MDEA) (M8) [periplasm]

28. 3-Hydroxymorphinan O-Glucuronide diffusion extracellular to periplasm
   3-Hydroxymorphinan O-Glucuronide [extracellular] <-> 3-Hydroxymorphinan O-Glucuronide [periplasm]

29. 3-Hydroxymorphinan diffusion extracellular to periplasm
   3-Hydroxymorphinan [extracellular] <-> 3-Hydroxymorphinan [periplasm]

30. 4-Dehydroxytempol 1-O-Glucuronide diffusion extracellular to periplasm
   4-Dehydroxytempol 1-O-Glucuronide [extracellular] <-> 4-Dehydroxytempol 1-O-Glucuronide [periplasm]

31. 4-Dehydroxytempol diffusion extracellular to periplasm
   4-Dehydroxytempol [extracellular] <-> 4-Dehydroxytempol [periplasm]

32. 4-OH-midazolam-glucuronide diffusion extracellular to periplasm
   4-OH-midazolam-glucuronide [extracellular] <-> 4-OH-midazolam-glucuronide [periplasm]

33. 4-OH-midazolam diffusion extracellular to periplasm
   4-OH-midazolam [extracellular] <-> 4-OH-midazolam [periplasm]

34. 4-Hydroxydiclofenac Glucuronide diffusion extracellular to periplasm
   4-Hydroxydiclofenac Glucuronide [extracellular] <-> 4-Hydroxydiclofenac Glucuronide [periplasm]

35. 4-Hydroxydiclofenac diffusion extracellular to periplasm
   4-Hydroxydiclofenac [extracellular] <-> 4-Hydroxydiclofenac [periplasm]

36. 4-Hydroxybenzyl Ketoprofen Glucuronide diffusion extracellular to periplasm
   4-Hydroxybenzyl Ketoprofen Glucuronide [extracellular] <-> 4-Hydroxybenzyl Ketoprofen Glucuronide [periplasm]

37. 4-Hydroxybenzyl Ketoprofen diffusion extracellular to periplasm
   4-Hydroxybenzyl Ketoprofen [extracellular] <-> 4-Hydroxybenzyl Ketoprofen [periplasm]

38. 4-Hydroxy Levamisole Glucuronide diffusion extracellular to periplasm
   4-Hydroxy Levamisole Glucuronide [extracellular] <-> 4-Hydroxy Levamisole Glucuronide [periplasm]

39. 4-Hydroxy Levamisole (M1) diffusion extracellular to periplasm
   4-Hydroxy Levamisole (M1) [extracellular] <-> 4-Hydroxy Levamisole (M1) [periplasm]

40. 4-Hydroxymethamphetamine Glucuronide diffusion extracellular to periplasm
   4-Hydroxymethamphetamine Glucuronide [extracellular] <-> 4-Hydroxymethamphetamine Glucuronide [periplasm]

41. 4-Hydroxymethamphetamine diffusion extracellular to periplasm
   4-Hydroxymethamphetamine [extracellular] <-> 4-Hydroxymethamphetamine [periplasm]

42. 4-Hydroxypropranolol Glucuronide diffusion extracellular to periplasm
   4-Hydroxypropranolol Glucuronide [extracellular] <-> 4-Hydroxypropranolol Glucuronide [periplasm]

43. 4-Hydroxypropanolol diffusion extracellular to periplasm
   4-Hydroxypropanolol [extracellular] <-> 4-Hydroxypropanolol [periplasm]

44. 4-Hydroxy Triazolam Glucuronide diffusion extracellular to periplasm
   4-Hydroxy Triazolam Glucuronide [extracellular] <-> 4-Hydroxy Triazolam Glucuronide [periplasm]

45. 4-Hydroxytriazolam diffusion extracellular to periplasm
   4-Hydroxytriazolam [extracellular] <-> 4-Hydroxytriazolam [periplasm]

46. 4-Hydroxyvoriconazole Glucuronide diffusion extracellular to periplasm
   4-Hydroxyvoriconazole Glucuronide [extracellular] <-> 4-Hydroxyvoriconazole Glucuronide [periplasm]

47. 4-Hydroxyvoriconazole diffusion extracellular to periplasm
   4-Hydroxyvoriconazole [extracellular] <-> 4-Hydroxyvoriconazole [periplasm]

48. 5-hydroxy-fluvastatin-glucuronide diffusion extracellular to periplasm
   5-hydroxy-fluvastatin-glucuronide [extracellular] <-> 5-hydroxy-fluvastatin-glucuronide [periplasm]

49. 5-hydroxy-fluvastatin diffusion extracellular to periplasm
   5-hydroxy-fluvastatin [extracellular] <-> 5-hydroxy-fluvastatin [periplasm]

50. 5-Hydroxy-Sulfapyridine-O-Glucuronide diffusion extracellular to periplasm
   5-Hydroxy-Sulfapyridine-O-Glucuronide [extracellular] <-> 5-Hydroxy-Sulfapyridine-O-Glucuronide [periplasm]

51. 5-Hydroxy-Sulfapyridine diffusion extracellular to periplasm
   5-Hydroxy-Sulfapyridine [extracellular] <-> 5-Hydroxy-Sulfapyridine [periplasm]

52. 6-beta-OH-gliclazide-glucuronide diffusion extracellular to periplasm
   6-beta-OH-gliclazide-glucuronide [extracellular] <-> 6-beta-OH-gliclazide-glucuronide [periplasm]

53. 6-beta-OH-gliclazide diffusion extracellular to periplasm
   6-beta-OH-gliclazide [extracellular] <-> 6-beta-OH-gliclazide [periplasm]

54. 6-hydroxy-fluvastatin-glucuronide diffusion extracellular to periplasm
   6-hydroxy-fluvastatin-glucuronide [extracellular] <-> 6-hydroxy-fluvastatin-glucuronide [periplasm]

55. 6-hydroxy-fluvastatin diffusion extracellular to periplasm
   6-hydroxy-fluvastatin [extracellular] <-> 6-hydroxy-fluvastatin [periplasm]

56. 7-Aminoclonazepam diffusion extracellular to periplasm
   7-Aminoclonazepam [extracellular] <-> 7-Aminoclonazepam [periplasm]

57. 7-Aminoclonazepam transport, reversible, hypothetical reaction, periplasmatic
   7-Aminoclonazepam [periplasm] <-> 7-Aminoclonazepam [cytoplasm]

58. 7-beta-OH-gliclazide-glucuronide diffusion extracellular to periplasm
   7-beta-OH-gliclazide-glucuronide [extracellular] <-> 7-beta-OH-gliclazide-glucuronide [periplasm]

59. 7-beta-OH-gliclazide diffusion extracellular to periplasm
   7-beta-OH-gliclazide [extracellular] <-> 7-beta-OH-gliclazide [periplasm]

60. 7-hydroxy-Efavirenz Glucuronide diffusion extracellular to periplasm
   7-hydroxy-Efavirenz Glucuronide [extracellular] <-> 7-hydroxy-Efavirenz Glucuronide [periplasm]

61. 7-hydroxy-Efavirenz diffusion extracellular to periplasm
   7-hydroxy-Efavirenz [extracellular] <-> 7-hydroxy-Efavirenz [periplasm]

62. 8,14-Dihydroxyefavirenz Glucuronide diffusion extracellular to periplasm
   8,14-Dihydroxyefavirenz Glucuronide [extracellular] <-> 8,14-Dihydroxyefavirenz Glucuronide [periplasm]

63. 8,14-Dihydroxyefavirenz diffusion extracellular to periplasm
   8,14-Dihydroxyefavirenz [extracellular] <-> 8,14-Dihydroxyefavirenz [periplasm]

64. 8-hydroxy-Efavirenz Glucuronide diffusion extracellular to periplasm
   8-hydroxy-Efavirenz Glucuronide [extracellular] <-> 8-hydroxy-Efavirenz Glucuronide [periplasm]

65. 8-hydroxy-Efavirenz diffusion extracellular to periplasm
   8-hydroxy-Efavirenz [extracellular] <-> 8-hydroxy-Efavirenz [periplasm]

66. Acetaminophen glucuronide diffusion extracellular to periplasm
   Acetaminophen glucuronide [extracellular] <-> Acetaminophen glucuronide [periplasm]

67. Acetaminophen Glucuronide diffusion extracellular to periplasm
   Acetaminophen Glucuronide [extracellular] <-> Acetaminophen Glucuronide [periplasm]

68. acetaminophen/ paracetamol diffusion extracellular to periplasm
   acetaminophen/ paracetamol [extracellular] <-> acetaminophen/ paracetamol [periplasm]

69. Acetyl 4-Aminobenzoylglycine Glucuronide diffusion extracellular to periplasm
   Acetyl 4-Aminobenzoylglycine Glucuronide [extracellular] <-> Acetyl 4-Aminobenzoylglycine Glucuronide [periplasm]

70. Acetyl 4-Aminobenzoylglycine diffusion extracellular to periplasm
   Acetyl 4-Aminobenzoylglycine [extracellular] <-> Acetyl 4-Aminobenzoylglycine [periplasm]

71. acetate diffusion extracellular to periplasm
   Acetate [extracellular] <-> Acetate [periplasm]

72. acetate transporter, periplasmatic
   Acetate [periplasm] <-> Acetate [cytoplasm]

73. Adenosine diffusion extracellular to periplasm
   Adenosine [extracellular] <-> Adenosine [periplasm]

74. Adenosine Transport Cnt3, periplasmatic
   Adenosine [periplasm] + H+ [periplasm] <-> Adenosine [cytoplasm] + H+ [cytoplasm]

75. Adenosylcobalamin diffusion extracellular to periplasm
   Adenosylcobalamin [extracellular] <-> Adenosylcobalamin [periplasm]

76. Adenosylcobalamin transport via ABC system, periplasmatic
   Adenosylcobalamin [periplasm] + ATP [cytoplasm] + H2O [cytoplasm] -> Adenosylcobalamin [cytoplasm] + ADP [cytoplasm] + H+ [cytoplasm] + phosphate [cytoplasm]

77. L-alanyl-L-aspartate diffusion extracellular to periplasm
   L-alanyl-L-aspartate [extracellular] <-> L-alanyl-L-aspartate [periplasm]

78. L-alanyl-L-aspartate transport via ABC system, periplasmatic
   L-alanyl-L-aspartate [periplasm] + ATP [cytoplasm] + H2O [cytoplasm] -> ADP [cytoplasm] + L-alanyl-L-aspartate [cytoplasm] + H+ [cytoplasm] + phosphate [cytoplasm]

79. L-alanyl-L-glutamine diffusion extracellular to periplasm
   L-alanyl-L-glutamine [extracellular] <-> L-alanyl-L-glutamine [periplasm]

80. L-alanyl-L-glutamine transport via ABC system, periplasmatic
   L-alanyl-L-glutamine [periplasm] + ATP [cytoplasm] + H2O [cytoplasm] -> ADP [cytoplasm] + L-alanyl-L-glutamine [cytoplasm] + H+ [cytoplasm] + phosphate [cytoplasm]

81. L-alanyl-L-glutamate diffusion extracellular to periplasm
   L-alanyl-L-glutamate [extracellular] <-> L-alanyl-L-glutamate [periplasm]

82. L-alanyl-L-glutamate transport via ABC system, periplasmatic
   L-alanyl-L-glutamate [periplasm] + ATP [cytoplasm] + H2O [cytoplasm] -> ADP [cytoplasm] + L-alanyl-L-glutamate [cytoplasm] + H+ [cytoplasm] + phosphate [cytoplasm]

83. L-alanylglycine diffusion extracellular to periplasm
   L-alanylglycine [extracellular] <-> L-alanylglycine [periplasm]

84. L-alanylglycine transport via ABC system, periplasmatic
   L-alanylglycine [periplasm] + ATP [cytoplasm] + H2O [cytoplasm] -> ADP [cytoplasm] + L-alanylglycine [cytoplasm] + H+ [cytoplasm] + phosphate [cytoplasm]

85. L-alanyl-L-histidine diffusion extracellular to periplasm
   L-alanyl-L-histidine [extracellular] <-> L-alanyl-L-histidine [periplasm]

86. L-alanyl-L-histidine transport via ABC system, periplasmatic
   L-alanyl-L-histidine [periplasm] + ATP [cytoplasm] + H2O [cytoplasm] -> ADP [cytoplasm] + L-alanyl-L-histidine [cytoplasm] + H+ [cytoplasm] + phosphate [cytoplasm]

87. L-alanyl-L-leucine diffusion extracellular to periplasm
   L-alanyl-L-leucine [extracellular] <-> L-alanyl-L-leucine [periplasm]

88. L-alanyl-L-leucine transport via ABC system, periplasmatic
   L-alanyl-L-leucine [periplasm] + ATP [cytoplasm] + H2O [cytoplasm] -> ADP [cytoplasm] + L-alanyl-L-leucine [cytoplasm] + H+ [cytoplasm] + phosphate [cytoplasm]

89. L-alanyl-L-threonine diffusion extracellular to periplasm
   L-alanyl-L-threonine [extracellular] <-> L-alanyl-L-threonine [periplasm]

90. L-alanyl-L-threonine transport via ABC system, periplasmatic
   L-alanyl-L-threonine [periplasm] + ATP [cytoplasm] + H2O [cytoplasm] -> ADP [cytoplasm] + L-alanyl-L-threonine [cytoplasm] + H+ [cytoplasm] + phosphate [cytoplasm]

91. 4-Hydroxyalprazolam Glucuronide diffusion extracellular to periplasm
   4-Hydroxyalprazolam Glucuronide [extracellular] <-> 4-Hydroxyalprazolam Glucuronide [periplasm]

92. 4-Hydroxyalprazolam diffusion extracellular to periplasm
   4-Hydroxyalprazolam [extracellular] <-> 4-Hydroxyalprazolam [periplasm]

93. Alpha-Hydroxyalprazolam Glucuronide diffusion extracellular to periplasm
   Alpha-Hydroxyalprazolam Glucuronide [extracellular] <-> Alpha-Hydroxyalprazolam Glucuronide [periplasm]

94. Alpha-Hydroxyalprazolam diffusion extracellular to periplasm
   Alpha-Hydroxyalprazolam [extracellular] <-> Alpha-Hydroxyalprazolam [periplasm]

95. Desmethylalfentanil Glucuronide (AM14 Glucuronide) diffusion extracellular to periplasm
   Desmethylalfentanil Glucuronide (AM14 Glucuronide) [extracellular] <-> Desmethylalfentanil Glucuronide (AM14 Glucuronide) [periplasm]

96. Desmethylalfentanil (AM14) diffusion extracellular to periplasm
   Desmethylalfentanil (AM14) [extracellular] <-> Desmethylalfentanil (AM14) [periplasm]

97. AM1c (cyclosporine) diffusion extracellular to periplasm
   AM1c (cyclosporine) [extracellular] <-> AM1c (cyclosporine) [periplasm]

98. AM1c-glucuronide (cyclosporine) diffusion extracellular to periplasm
   AM1c-glucuronide (cyclosporine) [extracellular] <-> AM1c-glucuronide (cyclosporine) [periplasm]

99. N-(4-Hydroxyphenyl)Propanamide Glucuronide (AM5 Glucuronide) diffusion extracellular to periplasm
   N-(4-Hydroxyphenyl)Propanamide Glucuronide (AM5 Glucuronide) [extracellular] <-> N-(4-Hydroxyphenyl)Propanamide Glucuronide (AM5 Glucuronide) [periplasm]

100. N-(4-Hydroxyphenyl)Propanamide (AM5) diffusion extracellular to periplasm
   N-(4-Hydroxyphenyl)Propanamide (AM5) [extracellular] <-> N-(4-Hydroxyphenyl)Propanamide (AM5) [periplasm]

101. Desmethylnoralfentanil Glucuronide (AM6 Glucuronide) diffusion extracellular to periplasm
   Desmethylnoralfentanil Glucuronide (AM6 Glucuronide) [extracellular] <-> Desmethylnoralfentanil Glucuronide (AM6 Glucuronide) [periplasm]

102. Desmethylnoralfentanil (AM6) diffusion extracellular to periplasm
   Desmethylnoralfentanil (AM6) [extracellular] <-> Desmethylnoralfentanil (AM6) [periplasm]

103. Carboxylamiodarone Glucuronide (M19) diffusion extracellular to periplasm
   Carboxylamiodarone Glucuronide (M19) [extracellular] <-> Carboxylamiodarone Glucuronide (M19) [periplasm]

104. Carboxylamiodarone (M12) diffusion extracellular to periplasm
   Carboxylamiodarone (M12) [extracellular] <-> Carboxylamiodarone (M12) [periplasm]

105. Amiodarone Glucuronide (M16) diffusion extracellular to periplasm
   Amiodarone Glucuronide (M16) [extracellular] <-> Amiodarone Glucuronide (M16) [periplasm]

106. Amiodarone diffusion extracellular to periplasm
   Amiodarone [extracellular] <-> Amiodarone [periplasm]

107. Amantadine M6 Glucuronide diffusion extracellular to periplasm
   Amantadine M6 Glucuronide [extracellular] <-> Amantadine M6 Glucuronide [periplasm]

108. Oxidation Product Of M3 M6 diffusion extracellular to periplasm
   Oxidation Product Of M3 M6 [extracellular] <-> Oxidation Product Of M3 M6 [periplasm]

109. 4-Aminobenzoylglycine Glucuronide diffusion extracellular to periplasm
   4-Aminobenzoylglycine Glucuronide [extracellular] <-> 4-Aminobenzoylglycine Glucuronide [periplasm]

110. 4-Aminobenzoylglycine diffusion extracellular to periplasm
   4-Aminobenzoylglycine [extracellular] <-> 4-Aminobenzoylglycine [periplasm]

111. 7-Amino Nitrozepam diffusion extracellular to periplasm
   7-Amino Nitrozepam [extracellular] <-> 7-Amino Nitrozepam [periplasm]

112. 7-Amino Nitrozepam transport, reversible, hypothetical reaction, periplasmatic
   7-Amino Nitrozepam [periplasm] <-> 7-Amino Nitrozepam [cytoplasm]

113. Arabinotriose diffusion extracellular to periplasm
   Arabinotriose [extracellular] <-> Arabinotriose [periplasm]

114. L-arabinose diffusion extracellular to periplasm
   L-arabinose [extracellular] <-> L-arabinose [periplasm]

115. L-arabinose transport via ABC system, periplasmatic, EC 3.6.3.17
   L-arabinose [periplasm] + ATP [cytoplasm] + H2O [cytoplasm] -> ADP [cytoplasm] + L-arabinose [cytoplasm] + H+ [cytoplasm] + phosphate [cytoplasm]

116. Arsenobetaine diffusion extracellular to periplasm
   Arsenobetaine [extracellular] <-> Arsenobetaine [periplasm]

117. arsenobetaine transport in via ABC system, periplasmatic
   Arsenobetaine [periplasm] + ATP [cytoplasm] + H2O [cytoplasm] -> ADP [cytoplasm] + Arsenobetaine [cytoplasm] + H+ [cytoplasm] + phosphate [cytoplasm]

118. atorvastatin-acid diffusion extracellular to periplasm
   atorvastatin-acid [extracellular] <-> atorvastatin-acid [periplasm]

119. atorvastatin-acyl-glucuronide / G2 diffusion extracellular to periplasm
   atorvastatin-acyl-glucuronide / G2 [extracellular] <-> atorvastatin-acyl-glucuronide / G2 [periplasm]

120. atorvastatin-ether-glucuronide -G1 diffusion extracellular to periplasm
   atorvastatin-ether-glucuronide -G1 [extracellular] <-> atorvastatin-ether-glucuronide -G1 [periplasm]

121. atorvastatin-lactone-ether-glucuronide / G3 diffusion extracellular to periplasm
   atorvastatin-lactone-ether-glucuronide / G3 [extracellular] <-> atorvastatin-lactone-ether-glucuronide / G3 [periplasm]

122. atorvastatin-lactone diffusion extracellular to periplasm
   atorvastatin-lactone [extracellular] <-> atorvastatin-lactone [periplasm]

123. Bis-(P-Hydroxy-Phenyl)-Pyridyl-2-Methane Glucuronide diffusion extracellular to periplasm
   Bis-(P-Hydroxy-Phenyl)-Pyridyl-2-Methane Glucuronide [extracellular] <-> Bis-(P-Hydroxy-Phenyl)-Pyridyl-2-Methane Glucuronide [periplasm]

124. (Bis-(P-Hydroxyphenyl)-Pyridyl-2-Methane diffusion extracellular to periplasm
   (Bis-(P-Hydroxyphenyl)-Pyridyl-2-Methane [extracellular] <-> (Bis-(P-Hydroxyphenyl)-Pyridyl-2-Methane [periplasm]

125. BILR 355 diffusion extracellular to periplasm
   BILR 355 [extracellular] <-> BILR 355 [periplasm]

126. BILR M10 diffusion extracellular to periplasm
   BILR M10 [extracellular] <-> BILR M10 [periplasm]

127. BILR M12 diffusion extracellular to periplasm
   BILR M12 [extracellular] <-> BILR M12 [periplasm]

128. BILR M14 diffusion extracellular to periplasm
   BILR M14 [extracellular] <-> BILR M14 [periplasm]

129. BILR M15 diffusion extracellular to periplasm
   BILR M15 [extracellular] <-> BILR M15 [periplasm]

130. BILR M16 diffusion extracellular to periplasm
   BILR M16 [extracellular] <-> BILR M16 [periplasm]

131. BILR M7 diffusion extracellular to periplasm
   BILR M7 [extracellular] <-> BILR M7 [periplasm]

132. Brivudine diffusion extracellular to periplasm
   Brivudine [extracellular] <-> Brivudine [periplasm]

133. Brivudine transport in via proton symport, periplasmatic
   Brivudine [periplasm] + H+ [periplasm] -> Brivudine [cytoplasm] + H+ [cytoplasm]

134. Bosentan Glucuronide diffusion extracellular to periplasm
   Bosentan Glucuronide [extracellular] <-> Bosentan Glucuronide [periplasm]

135. Bosentan diffusion extracellular to periplasm
   Bosentan [extracellular] <-> Bosentan [periplasm]

136. (E)-5-(2-Bromovinyl)Uracil export, periplasmatic
   (E)-5-(2-Bromovinyl)Uracil [cytoplasm] -> (E)-5-(2-Bromovinyl)Uracil [periplasm]

137. (E)-5-(2-Bromovinyl)Uracil diffusion extracellular to periplasm
   (E)-5-(2-Bromovinyl)Uracil [extracellular] <-> (E)-5-(2-Bromovinyl)Uracil [periplasm]

138. Benzoic Acid Glucuronide diffusion extracellular to periplasm
   Benzoic Acid Glucuronide [extracellular] <-> Benzoic Acid Glucuronide [periplasm]

139. benzoate diffusion extracellular to periplasm
   benzoate [extracellular] <-> benzoate [periplasm]

140. chenodeoxycholate diffusion extracellular to periplasm
   chenodeoxycholate [extracellular] <-> chenodeoxycholate [periplasm]

141. calcium(2+) diffusion extracellular to periplasm, EC 3.6.3.8
   calcium(2+) [extracellular] <-> calcium(2+) [periplasm]

142. Calcium transport via proton antiport, irreversible, periplasmatic
   calcium(2+) [periplasm] + H+ [cytoplasm] -> calcium(2+) [cytoplasm] + H+ [periplasm]

143. S-carboxy ibuprofen glucuronide diffusion extracellular to periplasm
   S-carboxy ibuprofen glucuronide [extracellular] <-> S-carboxy ibuprofen glucuronide [periplasm]

144. S-carboxy ibuprofen diffusion extracellular to periplasm
   S-carboxy ibuprofen [extracellular] <-> S-carboxy ibuprofen [periplasm]

145. Cob(I)alamin diffusion extracellular to periplasm
   Cob(I)alamin [extracellular] <-> Cob(I)alamin [periplasm]

146. Cob(1)alamin transport via ABC system, periplasmatic, EC 3.6.3.33
   ATP [cytoplasm] + Cob(I)alamin [periplasm] + H2O [cytoplasm] -> ADP [cytoplasm] + Cob(I)alamin [cytoplasm] + H+ [cytoplasm] + phosphate [cytoplasm]

147. Cob(II)alamin diffusion extracellular to periplasm
   Cob(II)alamin [extracellular] <-> Cob(II)alamin [periplasm]

148. Cob(II)alamin transport via ABC system, periplasmatic
   ATP [cytoplasm] + Cob(II)alamin [periplasm] + H2O [cytoplasm] -> ADP [cytoplasm] + Cob(II)alamin [cytoplasm] + H+ [cytoplasm] + phosphate [cytoplasm]

149. Carbamazepine Glucuronide diffusion extracellular to periplasm
   Carbamazepine Glucuronide [extracellular] <-> Carbamazepine Glucuronide [periplasm]

150. Carbamazepine diffusion extracellular to periplasm
   Carbamazepine [extracellular] <-> Carbamazepine [periplasm]

151. cadmium transport out via ABC system, periplasmatic
   ATP [cytoplasm] + Cadmium [cytoplasm] + H2O [cytoplasm] -> ADP [cytoplasm] + Cadmium [periplasm] + H+ [cytoplasm] + phosphate [cytoplasm]

152. Cadmium diffusion extracellular to periplasm
   Cadmium [extracellular] <-> Cadmium [periplasm]

153. CD6168 Glucuronide diffusion extracellular to periplasm
   CD6168 Glucuronide [extracellular] <-> CD6168 Glucuronide [periplasm]

154. CD6168 diffusion extracellular to periplasm
   CD6168 [extracellular] <-> CD6168 [periplasm]

155. L-cysteinylglycine diffusion extracellular to periplasm
   L-cysteinylglycine [extracellular] <-> L-cysteinylglycine [periplasm]

156. L-cysteinylglycine transport via ABC system, periplasmatic
   ATP [cytoplasm] + L-cysteinylglycine [periplasm] + H2O [cytoplasm] -> ADP [cytoplasm] + L-cysteinylglycine [cytoplasm] + H+ [cytoplasm] + phosphate [cytoplasm]

157. Chloramphenicol 3-Glucuronide diffusion extracellular to periplasm
   Chloramphenicol 3-Glucuronide [extracellular] <-> Chloramphenicol 3-Glucuronide [periplasm]

158. Chloramphenicol diffusion extracellular to periplasm
   Chloramphenicol [extracellular] <-> Chloramphenicol [periplasm]

159. Chloramphenicol transport, reversible, hypothetical reaction, periplasmatic
   Chloramphenicol [periplasm] <-> Chloramphenicol [cytoplasm]

160. Cholate diffusion extracellular to periplasm
   Cholate [extracellular] <-> Cholate [periplasm]

161. Carboxycelecoxib Glucuronide diffusion extracellular to periplasm
   Carboxycelecoxib Glucuronide [extracellular] <-> Carboxycelecoxib Glucuronide [periplasm]

162. Carboxycelecoxib diffusion extracellular to periplasm
   Carboxycelecoxib [extracellular] <-> Carboxycelecoxib [periplasm]

163. Celecoxib Glucuronide diffusion extracellular to periplasm
   Celecoxib Glucuronide [extracellular] <-> Celecoxib Glucuronide [periplasm]

164. Celecoxib diffusion extracellular to periplasm
   Celecoxib [extracellular] <-> Celecoxib [periplasm]

165. Clopidogrel Carboxylic Acid diffusion extracellular to periplasm
   Clopidogrel Carboxylic Acid [extracellular] <-> Clopidogrel Carboxylic Acid [periplasm]

166. Clopidogrel Acyl-Beta-D-Glucuronide diffusion extracellular to periplasm
   Clopidogrel Acyl-Beta-D-Glucuronide [extracellular] <-> Clopidogrel Acyl-Beta-D-Glucuronide [periplasm]

167. Chloride diffusion extracellular to periplasm
   Chloride [extracellular] <-> Chloride [periplasm]

168. Major Facilitator(MFS) TCDB:2.A.1.14.6, periplasmatic
   Chloride [periplasm] <-> Chloride [cytoplasm]

169. carbon dioxide diffusion extracellular to periplasm
   CO2 [extracellular] <-> CO2 [periplasm]

170. CO2 Transporter via Diffusion, periplasmatic
   CO2 [periplasm] <-> CO2 [cytoplasm]

171. Co2+ diffusion extracellular to periplasm
   Co2+ [extracellular] <-> Co2+ [periplasm]

172. cobalt transport in/out via permease (no H+), periplasmatic
   Co2+ [cytoplasm] <-> Co2+ [periplasm]

173. chromate transport out via proton antiport, periplasmatic
   chromate [cytoplasm] + H+ [periplasm] <-> chromate [periplasm] + H+ [cytoplasm]

174. chromate diffusion extracellular to periplasm
   chromate [extracellular] <-> chromate [periplasm]

175. cerivastatin-M1 diffusion extracellular to periplasm
   cerivastatin-M1 [extracellular] <-> cerivastatin-M1 [periplasm]

176. cerivastatin-M23 diffusion extracellular to periplasm
   cerivastatin-M23 [extracellular] <-> cerivastatin-M23 [periplasm]

177. crotonobetaine diffusion extracellular to periplasm
   crotonobetaine [extracellular] <-> crotonobetaine [periplasm]

178. Crotono-betaine ABC transport, periplasmatic
   ATP [cytoplasm] + crotonobetaine [periplasm] + H2O [cytoplasm] -> ADP [cytoplasm] + crotonobetaine [cytoplasm] + H+ [cytoplasm] + phosphate [cytoplasm]

179. Cu2+ diffusion extracellular to periplasm
   Cu2+ [extracellular] <-> Cu2+ [periplasm]

180. Copper transport via ABC system, periplasmatic
   ATP [cytoplasm] + Cu2+ [periplasm] + H2O [cytoplasm] -> ADP [cytoplasm] + Cu2+ [cytoplasm] + H+ [cytoplasm] + phosphate [cytoplasm]

181. Copper export via ATPase, periplasmatic
   ATP [cytoplasm] + Cu2+ [cytoplasm] + H2O [cytoplasm] -> ADP [cytoplasm] + Cu2+ [periplasm] + H+ [cytoplasm] + phosphate [cytoplasm]

182. cerivastatin-M1-glucuronide diffusion extracellular to periplasm
   cerivastatin-M1-glucuronide [extracellular] <-> cerivastatin-M1-glucuronide [periplasm]

Subsystem: Transport, periplasmatic